Organism: Komagataeibacter xylinus. Proteins placed by automatic annotation (unreviewed entries).

Sub-pathway: XMP from xanthine
Step 1 of 1: xanthine phosphoribosyltransferase (EC 2.4.2.22); hypoxanthine phosphoribosyltransferase (EC 2.4.2.8). Genes: gpt (CFR75_14895, A0A318PL31)
  XMP + diphosphate = xanthine + 5-phospho-alpha-D-ribose 1-diphosphate [RHEA:10800]
  GMP + diphosphate = guanine + 5-phospho-alpha-D-ribose 1-diphosphate [RHEA:25424]
  IMP + diphosphate = hypoxanthine + 5-phospho-alpha-D-ribose 1-diphosphate [RHEA:17973]

Pathway: XMP biosynthesis via salvage pathway (purine metabolism) in Komagataeibacter xylinus.
